Pathway: Ribosome - Pseudactinotalea sp. HY158
KEGG pathway psei03010
Organism: Pseudactinotalea sp. HY158 (Prokaryotes > Bacteria > Actinomycetota > Pseudactinotalea)
The steps and any description are KEGG's general ones. This genome's genes are matched to them by orthology.
Class: Genetic Information Processing > Translation

[Genes]
- GCE65_01850: 16S ribosomal RNA [K01977]
- GCE65_05830: 16S ribosomal RNA [K01977]
- GCE65_01855: 23S ribosomal RNA [K01980]
- GCE65_05835: 23S ribosomal RNA [K01980]
- rrf (GCE65_01860): 5S ribosomal RNA [K01985]
- rrf (GCE65_05840): 5S ribosomal RNA [K01985]
- rpsA (GCE65_06530): 30S ribosomal protein S1 [K02945]
- rpsB (GCE65_10550): 30S ribosomal protein S2 [K02967]
- rpsC (GCE65_13665): 30S ribosomal protein S3 [K02982]
- rpsD (GCE65_07370): 30S ribosomal protein S4 [K02986]
- rpsE (GCE65_13610): 30S ribosomal protein S5 [K02988]
- rpsF (GCE65_15920): 30S ribosomal protein S6 [K02990]
- rpsG (GCE65_13720): 30S ribosomal protein S7 [K02992]
- rpsH (GCE65_13625): 30S ribosomal protein S8 [K02994]
- rpsI (GCE65_13535): 30S ribosomal protein S9 [K02996]
- rpsJ (GCE65_13700): 30S ribosomal protein S10 [K02946]
- rpsK (GCE65_13565): 30S ribosomal protein S11 [K02948]
- GCE65_13725: 30S ribosomal protein S12 [K02950]
- rpsM (GCE65_13570): 30S ribosomal protein S13 [K02952]
- GCE65_13630: type Z 30S ribosomal protein S14 [K02954]
- rpsO (GCE65_10450): 30S ribosomal protein S15 [K02956]
- rpsP (GCE65_10630): 30S ribosomal protein S16 [K02959]
- rpsQ (GCE65_13650): 30S ribosomal protein S17 [K02961]
- rpsR (GCE65_15910): 30S ribosomal protein S18 [K02963]
- rpsS (GCE65_13675): 30S ribosomal protein S19 [K02965]
- rpsT (GCE65_08575): 30S ribosomal protein S20 [K02968]
- rplA (GCE65_13760): 50S ribosomal protein L1 [K02863]
- rplB (GCE65_13680): 50S ribosomal protein L2 [K02886]
- rplC (GCE65_13695): 50S ribosomal protein L3 [K02906]
- rplD (GCE65_13690): 50S ribosomal protein L4 [K02926]
- rplE (GCE65_13635): 50S ribosomal protein L5 [K02931]
- rplF (GCE65_13620): 50S ribosomal protein L6 [K02933]
- rplI (GCE65_15905): 50S ribosomal protein L9 [K02939]
- rplJ (GCE65_13755): 50S ribosomal protein L10 [K02864]
- rplK (GCE65_13765): 50S ribosomal protein L11 [K02867]
- rplL (GCE65_13750): 50S ribosomal protein L7/L12 [K02935]
- rplM (GCE65_13540): 50S ribosomal protein L13 [K02871]
- rplN (GCE65_13645): 50S ribosomal protein L14 [K02874]
- rplO (GCE65_13600): 50S ribosomal protein L15 [K02876]
- rplP (GCE65_13660): 50S ribosomal protein L16 [K02878]
- rplQ (GCE65_13555): 50S ribosomal protein L17 [K02879]
- rplR (GCE65_13615): 50S ribosomal protein L18 [K02881]
- rplS (GCE65_10610): 50S ribosomal protein L19 [K02884]
- rplT (GCE65_09965): 50S ribosomal protein L20 [K02887]
- rplU (GCE65_05510): 50S ribosomal protein L21 [K02888]
- rplV (GCE65_13670): 50S ribosomal protein L22 [K02890]
- rplW (GCE65_13685): 50S ribosomal protein L23 [K02892]
- rplX (GCE65_13640): 50S ribosomal protein L24 [K02895]
- GCE65_03460: 50S ribosomal protein L25/general stress protein Ctc [K02897]
- rpmA (GCE65_05515): 50S ribosomal protein L27 [K02899]
- rpmB (GCE65_05385): 50S ribosomal protein L28 [K02902]
- rpmC (GCE65_13655): 50S ribosomal protein L29 [K02904]
- rpmD (GCE65_13605): 50S ribosomal protein L30 [K02907]
- GCE65_11625: type B 50S ribosomal protein L31 [K02909]
- rpmF (GCE65_11620): 50S ribosomal protein L32 [K02911]
- rpmG (GCE65_13815): 50S ribosomal protein L33 [K02913]
- rpmH (GCE65_16095): 50S ribosomal protein L34 [K02914]
- rpmI (GCE65_09970): 50S ribosomal protein L35 [K02916]
- rpmJ (GCE65_13575): 50S ribosomal protein L36 [K02919]
